Lipopolysaccharide Biosynthesis / Recycling in Methylobacterium nodulans ORS 2060
Subsystem of EMBL GEMs Methylobacterium nodulans ORS 2060, a genome-scale metabolic model of Methylobacterium nodulans ORS 2060. It holds 11 reactions and 10 genes.
The model file names no subsystems; reactions are grouped by the subsystem or pathway that their identifiers have in BiGG, VMH, KEGG or MetaCyc, so a group may be only a fragment of its pathway.

1. 3-deoxy -D-manno-octulosonic -acid 8-phosphate synthase (KDOPS), EC 2.5.1.55
   D-Arabinose 5-phosphate + H2O + Phosphoenolpyruvate → 3-Deoxy-D-manno-octulosonate 8-phosphate + Phosphate  (cytosol)
   Genes: WP_043750058.1

2. 3-deoxy-manno-octulosonate-8-phosphatase (KDOPP), EC 3.1.3.45
   H2O + 3-Deoxy-D-manno-octulosonate 8-phosphate → 3-Deoxy-D-manno-2-octulosonate + Phosphate  (cytosol)

3. 3-deoxy-manno-octulosonate cytidylyltransferase (KDOCT2), EC 2.7.7.38
   CTP + 3-Deoxy-D-manno-2-octulosonate → CMP-3-deoxy-D-manno-octulosonate + Diphosphate  (cytosol)
   Genes: WP_015927263.1

4. 3-deoxy-D-manno-octulosonic acid transferase (MOAT), EC 2.4.99.12
   CMP-3-deoxy-D-manno-octulosonate + 2,3,2'3'-Tetrakis(beta-hydroxymyristoyl)-D-glucosaminyl-1,6-beta-D-glucosamine 1,4'-bisphosphate → CMP + H+ + KDO-lipid IV(A)  (cytosol)
   Genes: WP_015933854.1

5. 3-deoxy-D-manno-octulosonic acid transferase (MOAT2), EC 2.4.99.13
   CMP-3-deoxy-D-manno-octulosonate + KDO-lipid IV(A) → CMP + H+ + KDO(2)-lipid IV(A)  (cytosol)
   Genes: WP_015933854.1

6. UDP-N-acetylglucosamine acyltransferase (UAGAAT), EC 2.3.1.129
   (R)-3-Hydroxytetradecanoyl-[acyl-carrier protein] + UDP-N-acetyl-D-glucosamine ⇌ Acyl carrier protein + UDP-3-O-(3-hydroxytetradecanoyl)-N-acetylglucosamine  (cytosol)
   Genes: WP_015928215.1 or (WP_012333004.1 and WP_015928215.1)

7. UDP-3-O-acetylglucosamine deacetylase (UHGADA), EC 3.5.1.108
   H2O + UDP-3-O-(3-hydroxytetradecanoyl)-N-acetylglucosamine → Acetate + UDP-3-O-(3-hydroxytetradecanoyl)-D-glucosamine  (cytosol)
   Genes: WP_015933730.1

8. UDP-3-O-(3-hydroxymyristoyl)glucosamine acyltransferase (U23GAAT), EC 2.3.1.191
   (R)-3-Hydroxytetradecanoyl-[acyl-carrier protein] + UDP-3-O-(3-hydroxytetradecanoyl)-D-glucosamine → Acyl carrier protein + H+ + UDP-2,3-bis(3-hydroxytetradecanoyl)glucosamine  (cytosol)
   Genes: WP_015928217.1

9. Lipid A disaccaride synthase (LPADSS), EC 2.4.1.182
   2,3-Bis(3-hydroxytetradecanoyl)-beta-D-glucosaminyl 1-phosphate + UDP-2,3-bis(3-hydroxytetradecanoyl)glucosamine → H+ + Lipid A Disaccharide + UDP  (cytosol)
   Genes: WP_015928213.1

10. Tetraacyldisaccharide 4'kinase (TDSK), EC 2.7.1.130
   ATP + Lipid A Disaccharide → ADP + H+ + 2,3,2'3'-Tetrakis(beta-hydroxymyristoyl)-D-glucosaminyl-1,6-beta-D-glucosamine 1,4'-bisphosphate  (cytosol)
   Genes: WP_015933855.1

11. UDP-sugar hydrolase (USHD), EC 3.6.1.54
   H2O + UDP-2,3-bis(3-hydroxytetradecanoyl)glucosamine → 2 H+ + 2,3-Bis(3-hydroxytetradecanoyl)-beta-D-glucosaminyl 1-phosphate + UMP  (cytosol)
   Genes: WP_015931457.1

Genes: WP_015927263.1, WP_043750058.1, WP_015928213.1, WP_015933854.1, WP_015933855.1, WP_015928217.1, WP_015928215.1, WP_012333004.1, WP_015933730.1, WP_015931457.1